Gut microbiome atlas model msp_0609, a genome-scale metabolic model of unclassified Bacteroides (metagenomic species pangenome msp_0609): subsystems with one or two reactions
The model file names no subsystems; reactions are grouped by the subsystem or pathway that their identifiers have in BiGG, VMH, KEGG or MetaCyc, so a group may be only a fragment of its pathway.

(aminomethyl)phosphonate degradation
1. Pyrophosphate phosphohydrolase, EC 3.6.1.1
   H2O + PPi -> 2 Phosphate + 2 H+  (cytosol)

Tropane, piperidine and pyridine alkaloid biosynthesis
1. Putrescine:putrescine 4-aminobutyltransferase (ammonia-forming), EC 2.5.1.44
   2 Putrescine <-> NH3 + Homospermidine  (cytosol)

pyruvate fermentation to acetate and lactate I
1. pyruvate:NAD+ 2-oxidoreductase (CoA-acetylating), EC 1.2.4.1, 1.8.1.4, 2.3.1.12, 1.2.1.51
   NAD + CoA + Pyruvate -> NADH + CO2 + Acetyl-CoA  (cytosol)

Taurine and hypotaurine metabolism
1. Acetyl-CoA:orthophosphate acetyltransferase, EC 2.3.1.8
   Phosphate + Acetyl-CoA + H+ <-> CoA + Acetylphosphate  (cytosol)
2. ATP:acetate phosphotransferase, EC 2.7.2.1, 2.7.2.15
   ADP + Acetylphosphate -> ATP + Acetate + H+  (cytosol)

superoxide radicals degradation
1. Superoxide:superoxide oxidoreductase, EC 1.15.1.1
   2 O2- -> O2 + H2O2  (cytosol)

glucose and glucose-1-phosphate degradation
1. D-Glucose-1-phosphate phosphohydrolase, EC 3.1.3.10
   H2O + Glucose-1-phosphate -> Phosphate + D-Glucose + H+  (cytosol)

D-Alanine metabolism
1. L-Alanine racemase, EC 5.1.1.1
   L-Alanine <-> D-Alanine  (cytosol)
2. D-AlanineD-Alanine ligase (ADP-forming), EC 6.3.2.4
   ATP + 2 D-Alanine -> ADP + Phosphate + H+ + Ala-Ala  (cytosol)

Synthesis and degradation of ketone bodies
1. (S)-3-Hydroxy-3-methylglutaryl-CoA acetoacetate-lyase, EC 4.1.3.4
   HMG-CoA <-> Acetyl-CoA + Acetoacetate  (cytosol)
2. Succinyl-CoA:3-oxo-acid CoA-transferase, EC 2.8.3.5
   Succinyl-CoA + Acetoacetate <-> Succinate + Acetoacetyl-CoA  (cytosol)

superpathway of chorismate metabolism
1. GTP 7,8-8,9-dihydrolase, EC 3.5.4.16
   H2O + GTP -> Formate + H+ + 7,8-Dihydroneopterin 3'-triphosphate  (cytosol)

S-methyl-5-thio-alpha-D-ribose 1-phosphate degradation II
1. O-Acetyl-L-homoserine acetate-lyase (adding methanethiol), EC 2.5.1.49, 4.2.99.10
   MTTL + O-Acetyl-L-homoserine -> Acetate + L-Methionine + H+  (cytosol)

beta-alanine biosynthesis II
1. Propanoate:CoA ligase (AMP-forming), EC 6.2.1.17, 6.2.1.1
   ATP + CoA + H+ + Propionate -> PPi + AMP + Propionyl-CoA  (cytosol)

choline-O-sulfate degradation
1. Choline sulfate sulfohydrolase, EC 3.1.6.6
   H2O + Choline sulfate -> Sulfate + H+ + Choline  (cytosol)

Carbon fixation in photosynthetic organisms
1. D-Fructose 6-phosphate:D-glyceraldehyde-3-phosphate glycolaldehyde, EC 2.2.1.1
   D-fructose-6-phosphate + Glyceraldehyde3-phosphate <-> D-Xylulose5-phosphate + D-Erythrose4-phosphate  (cytosol)
2. Sedoheptulose 1,7-bisphosphate D-glyceraldehyde-3-phosphate-lyase, EC 4.1.2.13
   Sedoheptulose 1,7-bisphosphate <-> Glycerone-phosphate + D-Erythrose4-phosphate  (cytosol)

superpathway of (Kdo)2-lipid A biosynthesis
1. D-Arabinose-5-phosphate ketol-isomerase, EC 5.3.1.13
   D-Arabinose5-phosphate <-> D-Ribulose5-phosphate  (cytosol)

D-arabinose degradation II
1. D-Arabinose ketol-isomerase, EC 5.3.1.3
   D-Arabinose <-> D-Ribulose  (cytosol)

L-idonate degradation
1. D-Gluconate:NAD+ 5-oxidoreductase, EC 1.1.1.69
   NADH + H+ + 5-Dehydrogluconate -> NAD + GLCN  (cytosol)
2. D-Gluconate:NADP+ 5-oxidoreductase, EC 1.1.1.69
   NADPH + H+ + 5-Dehydrogluconate -> NADP + GLCN  (cytosol)

sedoheptulose bisphosphate bypass
1. ATP:Sedoheptulose 7-phosphate 1-phosphotransferase, EC 2.7.1.11
   ATP + Sedoheptulose7-phosphate -> ADP + Sedoheptulose 1,7-bisphosphate  (cytosol)

homospermidine biosynthesis
1. Spermidine:putrescine 4-aminobutyltransferase, EC 2.5.1.45, 2.5.1.44
   Putrescine + Spermidine <-> 1,3-Propanediamine + Homospermidine  (cytosol)

Retinol metabolism
1. Retinol:NAD+ oxidoreductase, EC 1.1.1.105, 1.1.1.1
   NADH + H+ + Retinal -> NAD + Retinol  (cytosol)

L-lysine biosynthesis I
1. L-Aspartate-4-semialdehyde hydro-lyase (adding pyruvate and, EC 4.2.1.52
   Pyruvate + L-Aspartate4-semialdehyde -> 2 H2O + H+ + Dihydrodipicolinate  (cytosol)

C5-Branched dibasic acid metabolism
1. Succinyl-CoA:citramalate CoA-transferase, EC 2.8.3.7
   Succinyl-CoA + Itaconate <-> Succinate + Itaconyl-CoA  (cytosol)

Lysine degradation
1. 5,10-Methylenetetrahydrofolate:glycine hydroxymethyltransferase, EC 2.1.2.1, 4.1.2.-
   Glycine + 4-Trimethylammoniobutanal <-> 3-Hydroxy-N6,N6,N6-trimethyl-L-lysine  (cytosol)

Benzoate degradation
1. 4-Carboxymuconolactone carboxy-lyase, EC 4.1.1.44
   H+ + 4-Carboxymuconolactone <-> CO2 + 3-oxoadipate-enol-lactone  (cytosol)

superpathway of seleno-compound metabolism
1. O3-Acetyl-L-serine acetate-lyase (adding hydrogen sulfide), EC 2.5.1.47
   O-Acetyl-L-serine + Selenide <-> Acetate + H+ + Selenocysteine  (cytosol)

lactose degradation II
1. 3-Ketolactose galactohydrolase, EC 3.2.1.23
   H2O + 3-Ketolactose -> beta-D-Glucose + 3-Keto-beta-D-galactose  (cytosol)

Phenylpropanoid biosynthesis
1. beta-D-Glucosyl-2-coumarinate glucohydrolase, EC 3.2.1.21
   H2O + beta-D-Glucosyl-2-coumarinate -> D-Glucose + 2-Coumarinate  (cytosol)
2. S-adenosyl-L-methionine:caffeoyl-CoA 3-O-methyltransferase, EC 2.1.1.104
   S-Adenosyl-L-methionine + 5-Hydroxyferuloyl-CoA <-> S-Adenosyl-homocysteine + H+ + Sinapoyl-CoA  (cytosol)

Aminobenzoate degradation
1. NADPH:p-benzoquinone oxidoreductase, EC 1.6.5.6, 1.6.5.2
   NADPH + H+ + Chinone -> NADP + Quinol  (cytosol)
2. Nitrile aminohydrolase, EC 3.5.5.1
   2 H2O + Cyanobenzene <-> NH3 + Benzoate  (cytosol)

Polycyclic aromatic hydrocarbon degradation
1. cis-4,5-dihydroxycyclohexa-1(6),2-diene-1,2-dicarboxylate:NAD+, EC 1.3.1.64
   NAD + Phthalate-4,5-cis-dihydrodiol -> NADH + H+ + 4,5-Dihydroxyphthalate  (cytosol)

poly(ribitol phosphate) wall teichoic acid biosynthesis I (B. subtilis)
1. UDP-N-acetyl-D-mannosamine:N-acetyl-beta-D-, EC 2.4.1.187
   UDP-N-acetyl-D-mannosamine + Undecaprenyl diphospho N-acetyl-glucosamine <-> UDP + N-Acetyl-beta-D-mannosaminyl-1,4-N-acetyl-D- glucosaminyldiphosphoundecaprenol  (cytosol)

Butirosin and neomycin biosynthesis
1. FMNH2:NAD+ oxidoreductase, EC 1.5.1.29
   NADH + FMN + H+ -> NAD + FMNH2  (cytosol)
2. FMNH2:NADP+ oxidoreductase, EC 1.5.1.29
   NADPH + FMN + H+ -> NADP + FMNH2  (cytosol)

Biosynthesis of ansamycins
1. sedoheptulose-7-phosphate:D-glyceraldehyde-3-phosphate, EC 2.2.1.1
   ribose-5-phosphate + Aminofructose 6-phosphate -> Sedoheptulose7-phosphate + Iminoerythrose 4-phosphate  (cytosol)

Naphthalene degradation
1. alcohol:NAD+ oxidoreductase, EC 1.1.1.1
   NADH + H+ + 1-Naphthaldehyde -> NAD + 1-Naphthalenemethanol  (cytosol)
2. alcohol:NAD+ oxidoreductase, EC 1.1.1.1
   NADH + H+ + 2-Naphthaldehyde -> NAD + (2-Naphthyl)methanol  (cytosol)

Carotenoid biosynthesis
1. xanthoxin:NAD+ oxidoreductase, EC 1.1.1.288
   NADH + H+ + Abscisic aldehyde -> NAD + Xanthoxin  (cytosol)

Metabolism of xenobiotics by cytochrome P450
1. 1,2-Dihydronaphthalene-1,2-diol dehydrogenase, EC 1.3.1.20
   NADP + 1,2-Dihydronaphthalene-1,2-diol -> NADPH + H+ + 1,2-Naphthalenediol  (cytosol)
2. Trichloroethanol:NAD+ oxidoreductase, EC 1.1.1.1
   NADH + H+ + Chloral hydrate -> H2O + NAD + Trichloroethanol  (cytosol)

colanic acid building blocks biosynthesis
1. rxn04865, EC 1.1.1.271
   GDP-4-dehydro-D-rhamnose <-> GDP-4-keto-6-L-deoxygalactose  (cytosol)

glycine betaine biosynthesis IV (from glycine)
1. S-adenosyl-L-methionine:sarcosine N-methyltransferase, EC 2.1.1.156, 2.1.1.157
   S-Adenosyl-L-methionine + Sarcosine -> S-Adenosyl-homocysteine + H+ + Dimethylglycine  (cytosol)
2. S-adenosyl-L-methionine:N,N-dimethylglycine N-methyltransferase, EC 2.1.1.157
   S-Adenosyl-homocysteine + H+ + BET -> S-Adenosyl-L-methionine + Dimethylglycine  (cytosol)

long-chain fatty acid activation
1. fatty-acid--CoA ligase (tetradecanoate), EC 6.2.1.3
   ATP + CoA + H+ + Myristic acid -> PPi + AMP + Myristoyl-CoA  (cytosol)

N-Glycan biosynthesis
1. GDPmannose:dolichyl-phosphate O-beta-D-mannosyltransferase, EC 2.4.1.83
   GDP-mannose + Dolichyl phosphate <-> GDP + Dolichyl phosphate D-mannose  (cytosol)

S-adenosyl-L-methionine cycle I
1. S-(5-deoxy-D-ribos-5-yl)-L-homocysteine homocysteine-lyase, EC 4.4.1.21
   S-Ribosylhomocysteine -> Homocysteine + 4-5-dihydroxy-2-3-pentanedione  (cytosol)

Fatty acid elongation
1. (3R)-3-Hydroxyacyl-CoA:NADP+ oxidoreductase, EC 1.1.1.36
   NADPH + H+ + 3-Oxoacyl-CoA -> NADP + (R)-3-Hydroxyacyl-CoA  (cytosol)

Ether lipid metabolism
1. Acetyl-CoA:1-alkyl-sn-glycero-3-phosphate 2-O-acetyltransferase, EC 2.3.1.51
   Acyl-CoA + 1-Alkyl-sn-glycero-3-phosphate -> CoA + 2-Acyl-1-alkyl-sn-glycero-3-phosphate  (cytosol)
2. Plasmenylethanolamine ethanolamine phosphohydrolase, EC 3.1.4.3
   H2O + H+ + Plasmenylethanolamine -> Phosphoethanolamine + 1-Alkenyl-2-acylglycerol  (cytosol)

Glycosphingolipid biosynthesis - ganglio series
1. N-Acetyl-D-galactosaminyl-(N-acetylneuraminyl)-D-galactosyl-D-, EC 3.2.1.52
   H2O + GM2 -> N-Acetyl-D-chondrosamine + GM3  (cytosol)

Penicillin and cephalosporin biosynthesis
1. Penicillin hydrolase, EC 3.5.2.6
   H2O + Penam -> H+ + Penicilloic acid  (cytosol)

UREA CYCLE
1. rxn07456, EC 6.3.5.5
   2 ATP + NH3 + H2CO3 -> 2 ADP + Phosphate + H+ + Carbamoylphosphate  (cytosol)

vancomycin resistance I
1. D-Ala-D-Ala dipeptidase, EC 3.4.13.22, 3.4.17.14
   H2O + Ala-Ala <-> 2 D-Alanine  (cytosol)

Biosynthesis of unsaturated fatty acids
1. rxn07573, EC 1.1.1.-
   NADPH + H+ + 3-Oxostearoyl-CoA -> NADP + 3-Hydroxystearoyl-CoA  (cytosol)

Lipoic acid metabolism
1. octanoyl-[acp]:protein N6-octanoyltransferase, EC 2.3.1.181
   Octanoyl-ACP + Apoprotein -> H+ + ACP + Protein N6-(octanoyl)lysine  (cytosol)
2. protein N6-(octanoyl)lysine:sulfur sulfurtransferase, EC 2.8.1.8
   2 S-Adenosyl-L-methionine + 2 S + Protein N6-(octanoyl)lysine -> 2 L-Methionine + 2 5'-Deoxyadenosine + Protein N6-(lipoyl)lysine  (cytosol)

Styrene degradation
1. phenylacetonitrile aminohydrolase, EC 3.5.5.1
   NH3 + PACT -> 2 H2O + H+ + Benzyl cyanide  (cytosol)

enterobacterial common antigen biosynthesis
1. UDP-N-acetylglucosamine:undecaprenylphosphate N-acetylglucosamine -1-phosphate transferase, EC 2.7.8.33
   UDP-N-acetylglucosamine + Undecaprenylphosphate <-> UMP + Undecaprenyl diphospho N-acetyl-glucosamine  (cytosol)

superpathway of cytosolic glycolysis (plants), pyruvate dehydrogenase and TCA cycle
1. 2-Oxogluterate dehydrogenase, EC 1.2.4.2, 1.8.1.4, 2.3.1.61
   NAD + CoA + 2-Oxoglutarate -> NADH + CO2 + Succinyl-CoA  (cytosol)

superpathway of fatty acid biosynthesis II (plant)
1. enoyl-[acyl-carrier-protein] reductase (NADH) (n-C16:0), EC 1.3.1.9
   NADH + H+ + (2E)-Hexadecenoyl-[acp] -> NAD + Palmitoyl-ACP  (cytosol)
2. fatty-acyl-ACP hydrolase, EC 3.1.2.14
   H2O + Palmitoyl-ACP -> H+ + Palmitate + ACP  (cytosol)

palmitate biosynthesis I (animals and fungi)
1. enoyl-[acyl-carrier-protein] reductase (NADPH) (n-C16:0), EC 1.3.1.10
   NADPH + H+ + (2E)-Hexadecenoyl-[acp] -> NADP + Palmitoyl-ACP  (cytosol)

superpathway of branched chain amino acid biosynthesis
1. ketol-acid reductoisomerase (2-Acetolactate), EC 1.1.1.86
   NADPH + H+ + 2-Aceto-2-hydroxybutanoate -> NADP + 2,3-Dihydroxy-3-methylvalerate  (cytosol)

spermine and spermidine degradation I
1. Spermidine acetyltransferase, EC 2.3.1.57
   Acetyl-CoA + Spermidine -> CoA + H+ + N1-Acetylspermidine  (cytosol)

superpathway of phospholipid biosynthesis I (bacteria)
1. stearoyl-glycerol-3-phosphate O-acyltransferase, EC 2.3.1.15
   Glycerol-3-phosphate + strcoa -> CoA + 1-octadecanoyl-sn-glycerol 3-phosphate  (cytosol)

fructoselysine and psicoselysine degradation
1. rxn11510, EC 2.7.1.-
   ATP + fructoselysine -> ADP + Fructoselysine 6-phosphate  (cytosol)

Flavone and flavonol biosynthesis
1. beta-D-glucuronoside glucuronosohydrolase, EC 3.2.1.31
   H2O + Luteolin 7-O-[beta-D-glucuronosyl-(1->2)-beta-D-glucuronide]-4'-O-beta-D- glucuronide -> Glucuronate + Luteolin 7-O-beta-D-diglucuronide  (cytosol)

1,5-anhydrofructose degradation
1. 1,5-anhydro-D-mannitol:NADP+ oxidoreductase, EC 1.1.1.292
   NADPH + H+ + 1,5-Anhydro-D-fructose -> NADP + 1,5-Anhydro-D-mannitol  (cytosol)

sulfide oxidation III (persulfide dioxygenase)
1. S-sulfanylglutathione:oxygen oxidoreductase, EC 1.13.11.18
   H2O + O2 + S-Sulfanylglutathione -> GSH + Sulfite  (cytosol)

ketogluconate metabolism
1. 2-dehydro-L-idonate:NADP+ 5-oxidoreductase, EC 1.1.1.274
   NADP + L-Sorbosonate <-> NADPH + H+ + 2,5-diketo-D-gluconate  (cytosol)

ATP biosynthesis
1. ATP synthase (four protons for one ATP) (periplasm), EC 3.6.3.14, 7.1.2.2
   ADP [cytosol] + Phosphate [cytosol] + 4 H+ [extracellularC] -> H2O [cytosol] + ATP [cytosol] + 3 H+ [cytosol]

L-leucine degradation I
1. 4-Methyl-2-oxopentanoate:NAD+ oxidoreductase, EC 1.2.1.25
   ADP + Phosphate + Isovaleryl-CoA -> ATP + CoA + Isovaleric acid  (cytosol)